Organism: Utricularia gibba
Source: MapMan bin assignment (PLAZA 5.0)

Component GCN5/ADA4 (2):
unitig_22.g5954, unitig_22.g5955

Component ADA2 (2):
unitig_61.g26091, unitig_62.g23256

Component ADA3 (2):
unitig_37.g12348, unitig_46.g18637

Component SGF29 (2):
unitig_0.g1597, unitig_748.g6979

MapMan bin: RNA biosynthesis > RNA polymerase II-dependent transcription > transcription co-activation > SAGA complex > HAT histone acetyltransferase module
Identifier: 15.3.4.3.1
Parent bin: RNA biosynthesis > RNA polymerase II-dependent transcription > transcription co-activation > SAGA complex
Child terms with annotated genes: RNA biosynthesis > RNA polymerase II-dependent transcription > transcription co-activation > SAGA complex > HAT histone acetyltransferase module > component GCN5/ADA4 (2); RNA biosynthesis > RNA polymerase II-dependent transcription > transcription co-activation > SAGA complex > HAT histone acetyltransferase module > component ADA2 (2); RNA biosynthesis > RNA polymerase II-dependent transcription > transcription co-activation > SAGA complex > HAT histone acetyltransferase module > component ADA3 (2); RNA biosynthesis > RNA polymerase II-dependent transcription > transcription co-activation > SAGA complex > HAT histone acetyltransferase module > component SGF29 (2)
